D-ribose degradation in Aerolutibacter ruishenii

Class: Carbohydrate metabolism. Proteins placed by automatic annotation (unreviewed entries).

Sub-pathway: D-ribose 5-phosphate from beta-D-ribopyranose
Step 2 of 2: ribokinase (EC 2.7.1.15). Genes: rbsK (IP93_02334, A0A562LNI2)
  D-ribose + ATP = D-ribose 5-phosphate + ADP + H(+) [RHEA:13697]
